Pyridoxal 5'-phosphate biosynthesis in Colletotrichum tanaceti

Class: Cofactor biosynthesis. Proteins placed by automatic annotation (unreviewed entries).

Member: pyridoxal 5'-phosphate synthase (glutamine hydrolyzing) (EC 4.3.3.6). Genes: PDX1 (CTA1_5624, A0A4U6XFR7)
  aldehydo-D-ribose 5-phosphate + D-glyceraldehyde 3-phosphate + L-glutamine = pyridoxal 5'-phosphate + L-glutamate + phosphate + 3 H2O + H(+) [RHEA:31507]
